Phosphatidylcholine biosynthesis in Pluvianellus socialis

Class: Phospholipid metabolism. Proteins placed by automatic annotation (unreviewed entries).

Sub-pathway: phosphatidylcholine from phosphocholine
Step 1 of 2: choline-phosphate cytidylyltransferase (EC 2.7.7.15). Genes: Pcyt1a (PLUSOC_R06755, A0A7L3CZZ9), Pcyt1b (PLUSOC_R05305, A0A7L3DNW0)
  phosphocholine + CTP + H(+) = CDP-choline + diphosphate [RHEA:18997]

Not placed at a step:
Other members. Genes: Pemt (PLUSOC_R08620, A0A7L3DQT0)
